Glycolysis in Phasianus colchicus

Class: Carbohydrate degradation. Proteins placed by automatic annotation (unreviewed entries).

Sub-pathway: D-glyceraldehyde 3-phosphate and glycerone phosphate from D-glucose
Step 1 of 4: hexokinase (EC 2.7.1.1); glucokinase (EC 2.7.1.2). Genes: LOC116235018 (A0A669Q3R9), ENSPCLG00000010670.1 (A0A669QG21)
  D-glucose + ATP = D-glucose 6-phosphate + ADP + H(+) [RHEA:17825]
  a D-hexose + ATP = a D-hexose 6-phosphate + ADP + H(+) [RHEA:22740]
Step 1 of 4: hexokinase (EC 2.7.1.1); glucokinase (EC 2.7.1.2). Genes: ENSPCLG00000011946.1 (A0A669Q239), GCK (A0A669Q8Z6)
  D-glucose + ATP = D-glucose 6-phosphate + ADP + H(+) [RHEA:17825]
  a D-hexose + ATP = a D-hexose 6-phosphate + ADP + H(+) [RHEA:22740]
  D-fructose + ATP = D-fructose 6-phosphate + ADP + H(+) [RHEA:16125]
Step 1 of 4: hexokinase (EC 2.7.1.1); glucokinase (EC 2.7.1.2); mannokinase (EC 2.7.1.7). Genes: GCK (A0A669QKY4)
  D-glucose + ATP = D-glucose 6-phosphate + ADP + H(+) [RHEA:17825]
  a D-hexose + ATP = a D-hexose 6-phosphate + ADP + H(+) [RHEA:22740]
  D-fructose + ATP = D-fructose 6-phosphate + ADP + H(+) [RHEA:16125]
  D-mannose + ATP = D-mannose 6-phosphate + ADP + H(+) [RHEA:11028]
Step 2 of 4: glucose-6-phosphate isomerase (EC 5.3.1.9). Genes: GPI (A0A669R6T1)
  alpha-D-glucose 6-phosphate = beta-D-fructose 6-phosphate [RHEA:11816]
Step 3 of 4: 6-phosphofructokinase (EC 2.7.1.11). Genes: ENSPCLG00000001014.1 (A0A669NXV4), ENSPCLG00000008426.1 (A0A669PNF7), ENSPCLG00000009918.1 (A0A669PUS8)
  beta-D-fructose 6-phosphate + ATP = beta-D-fructose 1,6-bisphosphate + ADP + H(+) [RHEA:16109]
Step 4 of 4: fructose-bisphosphate aldolase (EC 4.1.2.13). Genes: ALDOC (A0A669PCH8), ALDOB (A0A669QVR9)
  beta-D-fructose 1,6-bisphosphate = D-glyceraldehyde 3-phosphate + dihydroxyacetone phosphate [RHEA:14729]

Sub-pathway: D-glyceraldehyde 3-phosphate from glycerone phosphate
Step 1 of 1: triose-phosphate isomerase (EC 5.3.1.1); methylglyoxal synthase (EC 4.2.3.3). Genes: TPI1 (A0A669QD33)
  D-glyceraldehyde 3-phosphate = dihydroxyacetone phosphate [RHEA:18585]
  dihydroxyacetone phosphate = methylglyoxal + phosphate [RHEA:17937]

Sub-pathway: pyruvate from D-glyceraldehyde 3-phosphate
Step 1 of 5: glyceraldehyde-3-phosphate dehydrogenase (phosphorylating) (EC 1.2.1.12); glyceraldehyde-3-phosphate dehydrogenase (NAD(P)(+)) (phosphorylating) (EC 1.2.1.59). Genes: GAPDH (A0A669QAW1)
  D-glyceraldehyde 3-phosphate + phosphate + NAD(+) = (2R)-3-phospho-glyceroyl phosphate + NADH + H(+) [RHEA:10300]
  S-nitroso-L-cysteinyl-[GAPDH] + L-cysteinyl-[protein] = L-cysteinyl-[GAPDH] + S-nitroso-L-cysteinyl-[protein] [RHEA:66684]
Step 2 of 5: phosphoglycerate kinase (EC 2.7.2.3). Genes: PGK1 (A0A669PGQ2)
  (2R)-3-phosphoglycerate + ATP = (2R)-3-phospho-glyceroyl phosphate + ADP [RHEA:14801]
Step 4 of 5: phosphopyruvate hydratase (EC 4.2.1.11). Genes: ENO4 (A0A669PPF5), ENO1 (A0A669QVZ8)
  (2R)-2-phosphoglycerate = phosphoenolpyruvate + H2O [RHEA:10164]
Step 5 of 5: pyruvate kinase (EC 2.7.1.40). Genes: PKM (A0A669P382)
  pyruvate + ATP = phosphoenolpyruvate + ADP + H(+) [RHEA:18157]

Not placed at a step:
Other members. Genes: ENO2 (A0A669QAD0)
